Phenylacetate degradation in Arthrobacter alpinus

Class: Aromatic compound metabolism. Proteins placed by automatic annotation (unreviewed entries).

Member: phenylacetate--CoA ligase (EC 6.2.1.30). Genes: AOC05_13675 (A0A0M5M227)
  2-phenylacetate + ATP + CoA = phenylacetyl-CoA + AMP + diphosphate [RHEA:20956]
